A KEGG organism pathway
Organism: Chlamydia suis (Prokaryotes > Bacteria > Chlamydiota > Chlamydia)
Projected from a reference pathway through KEGG orthologs, so not all of it need apply to this organism.

Interactions and regulation (reference wiring, genes placed by orthology)
* L-Arginine is linked to artJ (relation type not given).
* Lipoprotein is linked to the complex of LolD + LolC_LolE (relation type not given).
* L-Arginine/L-Lysine/L-Histidine is linked to ABC_transporter (relation type not given).
* Lipopolysaccharide is linked to the complex of lptB + hypothetical_protein (relation type not given).
* Oligopeptide is linked to the complex of oppD + oppF + oppC + oppB + oppA3 (relation type not given).
* Zinc cation is linked to the complex of znuC + znuB + znuA (relation type not given).
* Zinc cation/Manganese/Fe2+ is linked to the complex of sitB + ABC_transporter (relation type not given).
* Biotin is linked to bioY (relation type not given).
* Biotin is linked to bioY (relation type not given).

Genes
* artJ (Chls_709): ABC transporter, permease protein, cluster 3, basic aa/glutamine [K09996]
* ABC_transporter (Chls_431): ABC transporter, permease protein, cluster 3, basic aa/glutamine [K17077]
* ABC_transporter (Chls_432): ABC transporter, ATP-binding protein, cluster 3, basic aa/glutamine [K23060; EC 7.4.2.1]
* oppA3 (Chls_509): ABC transporter, substrate-binding protein, cluster 5, nickel/peptides/opines [K15580]
* oppB (Chls_510): permease protein OppB [K15581]
* oppC (Chls_511): permease protein OppC [K15582]
* oppF (Chls_513): ATP-binding protein [K15583]
* oppD (Chls_512): ABC transporter, substrate-binding protein, cluster 5, nickel/peptides [K10823]
* znuA (Chls_747): substrate-binding protein ZnuA [K09815]
* znuB (Chls_749): permease protein ZnuB [K09816]
* znuC (Chls_748): ATP-binding protein ZnuC [K09817; EC 7.2.2.20]
* ABC_transporter (Chls_364): substrate-binding protein [K11707]
* ABC_transporter (Chls_366): permease protein [K11708]
* ABC_transporter (Chls_367): permease protein [K11709]
* sitB (Chls_365): ATP-binding protein SitB [K11710; EC 7.2.2.5]
* bioY (Chls_686): Substrate-specific component BioY of biotin ECF transporter [K03523]
* LolC_LolE (Chls_456): Lipoprotein releasing system transmembrane protein LolC/LolE [K09808]
* LolD (Chls_457): Lipoprotein-releasing system ATP-binding protein LolD [K09810; EC 7.6.2.-]
* hypothetical_protein (Chls_251): hypothetical protein [K07091]
* hypothetical_protein (Chls_250): hypothetical protein [K11720]
* lptB (Chls_025): ATP-binding protein LptB [K06861; EC 7.5.2.5]

Name of this pathway: ABC transporters - Chlamydia suis
KEGG pathway csui02010
Class: Environmental Information Processing > Membrane transport

The ATP-binding cassette (ABC) transporters form one of the largest known protein families, and are widespread in bacteria, archaea, and eukaryotes. They couple ATP hydrolysis to active transport of a wide variety of substrates such as ions, sugars, lipids, sterols, peptides, proteins, and drugs. The structure of a prokaryotic ABC transporter usually consists of three components; typically two integral membrane proteins each having six transmembrane segments, two peripheral proteins that bind and hydrolyze ATP, and a periplasmic (or lipoprotein) substrate-binding protein. Many of the genes for the three components form operons as in fact observed in many bacterial and archaeal genomes. On the other hand, in a typical eukaryotic ABC transporter, the membrane spanning protein and the ATP-binding protein are fused, forming a multi-domain protein with the membrane-spanning domain (MSD) and the nucleotide-binding domain (NBD).
